Organism: Sphingobium fluviale. Proteins placed by automatic annotation (unreviewed entries).

Sub-pathway: N(2)-acetyl-L-ornithine from L-glutamate
Step 1 of 4: amino-acid N-acetyltransferase (EC 2.3.1.1); glutamate N-acetyltransferase (EC 2.3.1.35). Genes: argJ (EQG66_01635, A0A4Q1KP56)
  L-glutamate + acetyl-CoA = N-acetyl-L-glutamate + CoA + H(+) [RHEA:24292]
  N(2)-acetyl-L-ornithine + L-glutamate = N-acetyl-L-glutamate + L-ornithine [RHEA:15349]
Step 2 of 4: acetylglutamate kinase (EC 2.7.2.8). Genes: argB (EQG66_03315, A0A4Q1KME9)
  N-acetyl-L-glutamate + ATP = N-acetyl-L-glutamyl 5-phosphate + ADP [RHEA:14629]
Step 3 of 4: N-acetyl-gamma-glutamyl-phosphate reductase (EC 1.2.1.38). Genes: argC (EQG66_04475, A0A4Q1KJ11)
  N-acetyl-L-glutamate 5-semialdehyde + phosphate + NADP(+) = N-acetyl-L-glutamyl 5-phosphate + NADPH + H(+) [RHEA:21588]
Step 4 of 4: acetylornithine transaminase (EC 2.6.1.11). Genes: argD (EQG66_01945, A0A4Q1KM71)
  N(2)-acetyl-L-ornithine + 2-oxoglutarate = N-acetyl-L-glutamate 5-semialdehyde + L-glutamate [RHEA:18049]

Sub-pathway: carbamoyl phosphate from bicarbonate
Step 1 of 1: carbamoyl-phosphate synthase (glutamine-hydrolyzing) (EC 6.3.5.5). Genes: carA (EQG66_11295, A0A4Q1KF88)
  hydrogencarbonate + L-glutamine + 2 ATP + H2O = carbamoyl phosphate + L-glutamate + 2 ADP + phosphate + 2 H(+) [RHEA:18633]
  L-glutamine + H2O = L-glutamate + NH4(+) [RHEA:15889]
Step 1 of 1: carbamoyl-phosphate synthase (glutamine-hydrolyzing) (EC 6.3.5.5); carbamoyl-phosphate synthase (ammonia) (EC 6.3.4.16). Genes: carB (EQG66_11285, A0A4Q1KFS3)
  hydrogencarbonate + L-glutamine + 2 ATP + H2O = carbamoyl phosphate + L-glutamate + 2 ADP + phosphate + 2 H(+) [RHEA:18633]
  hydrogencarbonate + NH4(+) + 2 ATP = carbamoyl phosphate + 2 ADP + phosphate + 2 H(+) [RHEA:18029]

Sub-pathway: L-arginine from L-ornithine and carbamoyl phosphate
Step 2 of 3: argininosuccinate synthase (EC 6.3.4.5). Genes: argG (EQG66_08090, A0A4Q1KIR6)
  L-citrulline + L-aspartate + ATP = 2-(N(omega)-L-arginino)succinate + AMP + diphosphate + H(+) [RHEA:10932]
Step 3 of 3: argininosuccinate lyase (EC 4.3.2.1). Genes: argH (EQG66_12570, A0A4V1N393)
  2-(N(omega)-L-arginino)succinate = fumarate + L-arginine [RHEA:24020]

Pathway: L-arginine biosynthesis (amino-acid biosynthesis) in Sphingobium fluviale.
